Monobactam biosynthesis - Paracoccus denitrificans
KEGG pathway pde00261
Organism: Paracoccus denitrificans (Prokaryotes > Bacteria > Alphaproteobacteria > Paracoccus)
The steps and any description are KEGG's general ones. This genome's genes are matched to them by orthology.
Class: Metabolism > Biosynthesis of other secondary metabolites

Reactions
* L-Aspartate => 4-Phospho-L-aspartate. ATP + L-Aspartate <=> ADP + 4-Phospho-L-aspartate (R00480, EC 2.7.2.4). Catalysed by aspartate kinase: Pden_0862.
* Sulfate => Adenylyl sulfate. ATP + Sulfate <=> Diphosphate + Adenylyl sulfate (R00529, EC 2.7.7.4). Catalysed by bifunctional enzyme CysN/CysC: Pden_4396; sulfate adenylyltransferase subunit 2: Pden_4395.
* Pyruvate + L-Aspartate 4-semialdehyde => (2S,4S)-4-Hydroxy-2,3,4,5-tetrahydrodipicolinate. L-Aspartate 4-semialdehyde + Pyruvate <=> (2S,4S)-4-Hydroxy-2,3,4,5-tetrahydrodipicolinate + H2O (R10147, EC 4.3.3.7). Catalysed by 4-hydroxy-tetrahydrodipicolinate synthase: Pden_0704, Pden_4876, Pden_4753, Pden_3424.
* (2S,4S)-4-Hydroxy-2,3,4,5-tetrahydrodipicolinate => 2,3,4,5-Tetrahydrodipicolinate. 2,3,4,5-Tetrahydrodipicolinate + NAD+ + H2O <=> (2S,4S)-4-Hydroxy-2,3,4,5-tetrahydrodipicolinate + NADH + H+ (R04198, EC 1.17.1.8). Catalysed by 4-hydroxy-tetrahydrodipicolinate reductase: Pden_2798.
* (2S,4S)-4-Hydroxy-2,3,4,5-tetrahydrodipicolinate => 2,3,4,5-Tetrahydrodipicolinate. 2,3,4,5-Tetrahydrodipicolinate + NADP+ + H2O <=> (2S,4S)-4-Hydroxy-2,3,4,5-tetrahydrodipicolinate + NADPH + H+ (R04199, EC 1.17.1.8). Catalysed by 4-hydroxy-tetrahydrodipicolinate reductase: Pden_2798.
* (S)-4-Hydroxymandelate => 4-Hydroxyphenylglyoxylate. (S)-4-Hydroxymandelate + Oxygen <=> 4-Hydroxyphenylglyoxylate + Hydrogen peroxide (R06633, EC 1.1.3.46). Catalysed by 4-hydroxymandelate oxidase: Pden_4676.

Other genes on the map
* Pden_2775: aspartate semialdehyde dehydrogenase [K00133; EC 1.2.1.11]
